Organism: Bradyrhizobium frederickii. Proteins placed by automatic annotation (unreviewed entries).

Member: ethanolamine ammonia-lyase (EC 4.3.1.7). Genes: eutC (E4K66_03190, A0A4Y9LJ33), eutB (E4K66_03180, A0A4Y9LK03)
  ethanolamine = acetaldehyde + NH4(+) [RHEA:15313]

Pathway: ethanolamine degradation (amine and polyamine degradation) in Bradyrhizobium frederickii.
